Pathway: Base excision repair - Gimibacter soli
KEGG pathway gso03410
Organism: Gimibacter soli (Prokaryotes > Bacteria > Alphaproteobacteria > Gimibacter)
Derived from the reference map by orthology, which does not show that the pathway is active here.
Class: Genetic Information Processing > Replication and repair

Genes:
* nth (PH603_02650): endonuclease III [K10773; EC 3.2.2.-, 4.2.99.18]
* mutY (PH603_07010): A/G-specific adenine glycosylase [K03575; EC 3.2.2.31]
* mutM (PH603_01165): bifunctional DNA-formamidopyrimidine glycosylase/DNA-(apurinic or apyrimidinic site) lyase [K10563; EC 3.2.2.23, 4.2.99.18]
* PH603_03475: DNA-3-methyladenine glycosylase 2 family protein [K01247; EC 3.2.2.21]
* PH603_10395: DNA-3-methyladenine glycosylase I [K01246; EC 3.2.2.20]
* PH603_08195: uracil-DNA glycosylase [K21929; EC 3.2.2.27]
* PH603_14520: uracil-DNA glycosylase [K21929; EC 3.2.2.27]
* PH603_02440: exodeoxyribonuclease III [K01142; EC 3.1.11.2]
* xth (PH603_11360): exodeoxyribonuclease III [K01142; EC 3.1.11.2]
* polA (PH603_01500): DNA polymerase I [K02335; EC 2.7.7.7]
* recJ (PH603_11220): single-stranded-DNA-specific exonuclease RecJ [K07462; EC 3.1.-.-]
* ligA (PH603_13700): NAD-dependent DNA ligase LigA [K01972; EC 6.5.1.2]
